# RNA processing > RNA surveillance > exosome complex

Organism: Lonicera japonica
Source: MapMan bin assignment (PLAZA 5.0)

RNA processing > RNA surveillance > exosome complex > EXO9 core complex (13):
Lj8C577G3, Lj2A46T71, Lju9295C0T0, Lju124A41T49, Lj5A124T65, Lj1A202T35, Lj9A592T69, Lj1A794T53, Lju41A26G23, Lj2A624T39, Lj1A45T35, Lj8C586G3, Lj1A320T15

RNA processing > RNA surveillance > exosome complex > associated co-factor activities (13):
- Lj7P418T16
- Lj4A130T19
- Lj8A125T72
- Lj1C1068G14
- Lj1A844G36
- Lj4A238G77
- Lj4A878G36
- Lju50A17G32
- Lj5C441G3
- Lju41A39G70
- Lj3A1022T61
- Lj4A288G22
- Lj2A1128G41

Identifier: 16.4.1
Parent bin: RNA processing > RNA surveillance
Child terms with annotated genes: RNA processing > RNA surveillance > exosome complex > EXO9 core complex (13); RNA processing > RNA surveillance > exosome complex > associated co-factor activities (13)
